Pathway: Tryptophan metabolism - Acinetobacter pseudolwoffii XMC5X702
KEGG pathway apse00380
Organism: Acinetobacter pseudolwoffii XMC5X702 (Prokaryotes > Bacteria > other Gammaproteobacteria > Moraxellales)
The steps and any description are KEGG's general ones. This genome's genes are matched to them by orthology.
Only part of this genome's gene assignments is listed here.
Class: Metabolism > Amino acid metabolism

## Reactions
  2-Oxoadipate => Glutaryl-CoA. 2-Oxoadipate + CoA + NAD+ <=> Glutaryl-CoA + CO2 + NADH + H+ (R01933, EC 1.2.1.-). Catalysed by dihydrolipoyl dehydrogenase: lpdA (LDO52_10140); 2-oxoglutarate dehydrogenase E2 component (dihydrolipoamide succinyltransferase): odhB (LDO52_10145).
